LPS core biosynthesis in Syntrophus gentianae

Class: Bacterial outer membrane biogenesis. Proteins placed by automatic annotation (unreviewed entries).

Member: lipid IVA 3-deoxy-D-manno-octulosonic acid transferase (EC 2.4.99.12). Genes: SAMN04489760_101131 (A0A1H7UET4)
  lipid IVA (E. coli) + CMP-3-deoxy-beta-D-manno-octulosonate = alpha-Kdo-(2->6)-lipid IVA (E. coli) + CMP + H(+) [RHEA:28066]
